Formaldehyde degradation in Colletotrichum sublineola

Class: One-carbon metabolism. Proteins placed by automatic annotation (unreviewed entries).

Sub-pathway: formate from formaldehyde (glutathione route)
Step 1 of 3: S-(hydroxymethyl)glutathione synthase (EC 4.4.1.22). Genes: CSUB01_01337 (A0A066X9A5)
  S-(hydroxymethyl)glutathione = glutathione + formaldehyde [RHEA:22488]
